Molybdopterin biosynthesis in Aspergillus luchuensis

Class: Cofactor biosynthesis. Proteins placed by automatic annotation (unreviewed entries).

Member: molybdopterin synthase (EC 2.8.1.12). Genes: MOCS2 (AKAW2_11113S, A0A146FEH9)
  2 [molybdopterin-synthase sulfur-carrier protein]-C-terminal-Gly-aminoethanethioate + cyclic pyranopterin phosphate + H2O = molybdopterin + 2 [molybdopterin-synthase sulfur-carrier protein]-C-terminal Gly-Gly + 2 H(+) [RHEA:26333]
Member: molybdopterin molybdotransferase (EC 2.10.1.1); molybdopterin adenylyltransferase (EC 2.7.7.75). Genes: AKAW2_60199S (A0A146G2A3)
  adenylyl-molybdopterin + molybdate = Mo-molybdopterin + AMP + H(+) [RHEA:35047]
  molybdopterin + ATP + H(+) = adenylyl-molybdopterin + diphosphate [RHEA:31331]
Member: molybdopterin-synthase adenylyltransferase (EC 2.7.7.80); molybdopterin synthase sulfurtransferase (EC 2.8.1.11). Genes: UBA4 (AKAW2_41093S, A0A146F018)
  [molybdopterin-synthase sulfur-carrier protein]-C-terminal Gly-Gly + ATP + H(+) = [molybdopterin-synthase sulfur-carrier protein]-C-terminal Gly-Gly-AMP + diphosphate [RHEA:43616]
  [molybdopterin-synthase sulfur-carrier protein]-C-terminal Gly-Gly-AMP + S-sulfanyl-L-cysteinyl-[cysteine desulfurase] + AH2 = [molybdopterin-synthase sulfur-carrier protein]-C-terminal-Gly-aminoethanethioate + L-cysteinyl-[cysteine desulfurase] + A + AMP + 2 H(+) [RHEA:48612]
Member: cyclic pyranopterin monophosphate synthase (EC 4.6.1.17). Genes: AKAW2_40353S (A0A7R7W948)
  (8S)-3',8-cyclo-7,8-dihydroguanosine 5'-triphosphate = cyclic pyranopterin phosphate + diphosphate [RHEA:49580]
Member: cyclic pyranopterin monophosphate synthase (EC 4.6.1.17); GTP 3',8-cyclase (EC 4.1.99.22). Genes: AKAW2_40252S (A0A7R7ZZ76)
  (8S)-3',8-cyclo-7,8-dihydroguanosine 5'-triphosphate = cyclic pyranopterin phosphate + diphosphate [RHEA:49580]
  GTP + AH2 + S-adenosyl-L-methionine = (8S)-3',8-cyclo-7,8-dihydroguanosine 5'-triphosphate + 5'-deoxyadenosine + L-methionine + A + H(+) [RHEA:49576]
Other members. Genes: cnxG (AKAW2_81079S, A0A146EY77)
